[NiFe] hydrogenase maturation in Caldimicrobium thiodismutans

Class: Protein modification. Proteins placed by automatic annotation (unreviewed entries).

Member. Genes: THC_0953 (A0A0U5AZZ4)
  C-terminal L-cysteinyl-[HypE protein] + carbamoyl phosphate + ATP + H2O = C-terminal S-carboxamide-L-cysteinyl-[HypE protein] + AMP + phosphate + diphosphate + H(+) [RHEA:55636]
